Organism: Kluyvera cryocrescens. Proteins placed by automatic annotation (unreviewed entries).

Sub-pathway: 3-deoxy-D-manno-octulosonate from D-ribulose 5-phosphate
Step 2 of 3: 3-deoxy-8-phosphooctulonate synthase (EC 2.5.1.55). Genes: kdsA (NCTC12993_05030, A0A485BZ75)
  D-arabinose 5-phosphate + phosphoenolpyruvate + H2O = 3-deoxy-alpha-D-manno-2-octulosonate-8-phosphate + phosphate [RHEA:14053]
Step 3 of 3: 3-deoxy-manno-octulosonate-8-phosphatase (EC 3.1.3.45). Genes: kdsC (NCTC12993_01384, A0A2X3EAV1)
  3-deoxy-alpha-D-manno-2-octulosonate-8-phosphate + H2O = 3-deoxy-alpha-D-manno-oct-2-ulosonate + phosphate [RHEA:11500]

Pathway: 3-deoxy-D-manno-octulosonate biosynthesis (carbohydrate biosynthesis) in Kluyvera cryocrescens.
